Organism: Jatropha curcas

Inferred computationally, by protein orthology, from the curated rice pathway; names of forms and residue numbers follow that pathway's proteins.

Steps (the source gives no order; links and order are inferred where one step's product is used by another):

(1) Conversion of apigenein to luteolin
NADPH + apigenin + O2 -> H2O + luteolin + NADP+
Compartment: cytosol
Next: step 2

(2) Conversion of luteolin to chrysoeriol
luteolin + AdoMet -> Chrysoeriol + AdoHcy
Compartment: cytosol
Where:
  AdoMet = S-adenosyl-L-methionine zwitterion
  Chrysoeriol = 4',5,7-trihydroxy-3'-methoxyflavone
  AdoHcy = S-adenosyl-L-homocysteine zwitterion
Next: step 3

(3) Conversion of chrysoeriol to selgin
Chrysoeriol + O2 + NADPH -> H2O + Selgin + NADP+
Compartment: cytosol
Catalysed by: Homologues of CYP75B4 [endoplasmic reticulum membrane], flavonoid 3'-monooxygenase activity (EC 1.14.14.82)
Where:
  Selgin = 3'-O-methyltricetin
  Homologues of CYP75B4 = any of JcCB0126071.10, JcCA0080681.10
Next: step 4

(4) Conversion of selgin to tricin
Selgin + AdoMet -> Tricin + AdoHcy
Compartment: cytosol
Catalysed by: Homologues of ROMT-9, obsolete luteolin O-methyltransferase activity (EC 2.1.1.42)
Where:
  Tricin = 3',5'-di-O-methyltricetin
  Homologues of ROMT-9 = any of JcCB0641211.10, JcCB0159791.10, JcCB0033501.10, JcCB0733191.10, JcCB0012971.10

Genes (7): JcCA0080681.10, JcCB0012971.10, JcCB0033501.10, JcCB0126071.10, JcCB0159791.10, JcCB0641211.10, JcCB0733191.10

Name of the pathway: Tricin biosynthesis
Plant Reactome R-JCU-9609573; GO: flavonoid biosynthetic process (GO:0009813)

Parent pathway: Secondary metabolism